Organism: Photobacterium aquimaris. Proteins placed by automatic annotation (unreviewed entries).

Sub-pathway: (4-hydroxyphenyl)pyruvate from prephenate (NAD(+) route)
Step 1 of 1: prephenate dehydrogenase (EC 1.3.1.12); chorismate mutase (EC 5.4.99.5). Genes: tyrA (PAQU9191_02678, A0A1Y6KZA7)
  prephenate + NAD(+) = 3-(4-hydroxyphenyl)pyruvate + CO2 + NADH [RHEA:13869]
  chorismate = prephenate [RHEA:13897]

Pathway: L-tyrosine biosynthesis (amino-acid biosynthesis) in Photobacterium aquimaris.
